One carbon pool by folate - Komagataeibacter medellinensis
KEGG pathway gxy00670
Organism: Komagataeibacter medellinensis (Prokaryotes > Bacteria > Alphaproteobacteria > Komagataeibacter)
Projected from a reference pathway through KEGG orthologs, so not all of it need apply to this organism.
Class: Metabolism > Metabolism of cofactors and vitamins

C1-unit interconversion, prokaryotes (module M00140, partly present):
1. Tetrahydrofolate <=> 5,10-Methylenetetrahydrofolate. 5,10-Methylenetetrahydrofolate + Glycine + H2O <=> Tetrahydrofolate + L-Serine (R00945, EC 2.1.2.1). Catalysed by glycine hydroxymethyltransferase: GLX_06070.
2. 5,10-Methylenetetrahydrofolate <=> 5,10-Methenyltetrahydrofolate. 5,10-Methylenetetrahydrofolate + NADP+ <=> 5,10-Methenyltetrahydrofolate + NADPH (R01220, EC 1.5.1.5). Catalysed by methylenetetrahydrofolate dehydrogenase (NADP+) / methenyltetrahydrofolate cyclohydrolase: GLX_19030.
3. 5,10-Methenyltetrahydrofolate <=> 10-Formyltetrahydrofolate. 5,10-Methenyltetrahydrofolate + H2O <=> 10-Formyltetrahydrofolate + H+ (R01655, EC 3.5.4.9). Catalysed by methylenetetrahydrofolate dehydrogenase (NADP+) / methenyltetrahydrofolate cyclohydrolase: GLX_19030.
4. 10-Formyltetrahydrofolate <=> Tetrahydrofolate. Reaction R00943. No gene is listed for this step.

Methionine degradation (module M00035, partly present):
1. L-Methionine => S-Adenosyl-L-methionine. Orthophosphate + Diphosphate + S-Adenosyl-L-methionine <=> ATP + L-Methionine + H2O (R00177, EC 2.5.1.6). Catalysed by S-adenosylmethionine synthetase: GLX_18200.
2. S-Adenosyl-L-methionine => S-Adenosyl-L-homocysteine. Reaction R04858. No gene is listed for this step.
3. S-Adenosyl-L-homocysteine => L-Homocysteine. S-Adenosyl-L-homocysteine + H2O <=> Adenosine + L-Homocysteine (R00192, EC 3.13.2.1). Catalysed by adenosylhomocysteinase: GLX_14510.
4. L-Serine + L-Homocysteine => L-Cystathionine. Reaction R01290. No gene is listed for this step.

Further reactions:
  5-Methyltetrahydrofolate <=> Tetrahydrofolate. 5-Methyltetrahydrofolate + L-Homocysteine <=> Tetrahydrofolate + L-Methionine (R00946, EC 2.1.1.13). Catalysed by 5-methyltetrahydrofolate--homocysteine methyltransferase: GLX_20300.
  Tetrahydrofolate <=> 5,10-Methylenetetrahydrofolate. [Protein]-S8-aminomethyldihydrolipoyllysine + Tetrahydrofolate <=> Dihydrolipoylprotein + 5,10-Methylenetetrahydrofolate + Ammonia (R04125, EC 2.1.2.10). Catalysed by glycine cleavage system T protein (aminomethyltransferase): GLX_24500.
  5,10-Methylenetetrahydrofolate <=> Tetrahydrofolate. 5,10-Methylenetetrahydrofolate + dUMP + NADPH + H+ <=> Tetrahydrofolate + dTMP + NADP+ (R06613, EC 2.1.1.148). Catalysed by thymidylate synthase (FAD): thyX (GLX_20430).
  5,10-Methylenetetrahydrofolate => 5-Methyltetrahydrofolate. 5-Methyltetrahydrofolate + NAD+ <=> 5,10-Methylenetetrahydrofolate + NADH + H+ (R07168, EC 1.5.1.54). Catalysed by methylenetetrahydrofolate reductase (NADH): GLX_05160.
  5,10-Methenyltetrahydrofolate => Folinic acid. Folinic acid <=> 5,10-Methenyltetrahydrofolate + H2O (R02300, EC 2.1.2.10). Catalysed by glycine cleavage system T protein (aminomethyltransferase): GLX_24500.
  Folinic acid => 5,10-Methenyltetrahydrofolate. ATP + Folinic acid + H+ <=> ADP + Orthophosphate + 5,10-Methenyltetrahydrofolate (R02301, EC 6.3.3.2). Catalysed by 5-formyltetrahydrofolate cyclo-ligase: GLX_20970.
  5,10-Methenyltetrahydrofolate => Tetrahydrofolate. 5'-Phosphoribosylglycinamide + 5,10-Methenyltetrahydrofolate + H2O <=> 5'-Phosphoribosyl-N-formylglycinamide + Tetrahydrofolate (R04326, EC 2.1.2.2). Catalysed by phosphoribosylglycinamide formyltransferase 1: GLX_26830.
  10-Formyltetrahydrofolate => Tetrahydrofolate. 10-Formyltetrahydrofolate + H2O <=> Formate + Tetrahydrofolate (R00944, EC 3.5.1.10). Catalysed by formyltetrahydrofolate deformylase: GLX_02250.
  10-Formyltetrahydrofolate <=> Tetrahydrofolate. 10-Formyltetrahydrofolate + 5'-Phosphoribosylglycinamide <=> Tetrahydrofolate + 5'-Phosphoribosyl-N-formylglycinamide (R04325, EC 2.1.2.2). Catalysed by phosphoribosylglycinamide formyltransferase 1: GLX_26830.
  10-Formyltetrahydrofolate <=> Tetrahydrofolate. 10-Formyltetrahydrofolate + 1-(5'-Phosphoribosyl)-5-amino-4-imidazolecarboxamide <=> Tetrahydrofolate + 1-(5'-Phosphoribosyl)-5-formamido-4-imidazolecarboxamide (R04560, EC 2.1.2.3). Catalysed by phosphoribosylaminoimidazolecarboxamide formyltransferase / IMP cyclohydrolase: GLX_17820.

Other genes on the map:
  GLX_24520: glycine dehydrogenase [K00281; EC 1.4.4.2]
  GLX_07530: dihydrolipoamide dehydrogenase [K00382; EC 1.8.1.4]
  GLX_19840: dihydrolipoamide dehydrogenase [K00382; EC 1.8.1.4]
  GLX_24510: glycine cleavage system H protein [K02437]

Modules complete in this genome:
  Glycine cleavage system (M00621)
